L-proline degradation into L-glutamate in Mycolicibacterium flavescens

Class: Amino-acid degradation. Proteins placed by automatic annotation (unreviewed entries).

Sub-pathway: L-glutamate from L-proline
Step 1 of 2: proline dehydrogenase (EC 1.5.5.2). Genes: BHQ18_17495 (A0A1E3RGM9)
  L-proline + a quinone = (S)-1-pyrroline-5-carboxylate + a quinol + H(+) [RHEA:23784]
